Organism: Aeromonas hydrophila. Proteins placed by automatic annotation (unreviewed entries).

Sub-pathway: GDP-alpha-D-mannose from alpha-D-mannose 1-phosphate (GTP route)
Step 1 of 1: mannose-1-phosphate guanylyltransferase (EC 2.7.7.13). Genes: manC (B3FN86)
  alpha-D-mannose 1-phosphate + GTP + H(+) = GDP-alpha-D-mannose + diphosphate [RHEA:15229]

Pathway: GDP-alpha-D-mannose biosynthesis (nucleotide-sugar biosynthesis) in Aeromonas hydrophila.
